Organism: Coleofasciculus chthonoplastes PCC 7420. Proteins placed by automatic annotation (unreviewed entries).

Member: 6-carboxytetrahydropterin synthase (EC 4.1.2.50). Genes: MC7420_1717 (B4VM09), MC7420_1793 (B4VMX3)
  7,8-dihydroneopterin 3'-triphosphate + H2O = 6-carboxy-5,6,7,8-tetrahydropterin + triphosphate + acetaldehyde + 2 H(+) [RHEA:27966]
Member: 7-carboxy-7-deazaguanine synthase (EC 4.3.99.3). Genes: queE (MC7420_5632, B4VPZ5)
  6-carboxy-5,6,7,8-tetrahydropterin + H(+) = 7-carboxy-7-carbaguanine + NH4(+) [RHEA:27974]
Member: 7-cyano-7-deazaguanine synthase (EC 6.3.4.20). Genes: queC (MC7420_1162, B4VXJ0)
  7-carboxy-7-carbaguanine + NH4(+) + 2 ATP = 7-cyano-7-carbaguanine + 2 AMP + 2 diphosphate + 2 H(+) [RHEA:27982]

Pathway: 7-cyano-7-deazaguanine biosynthesis (purine metabolism) in Coleofasciculus chthonoplastes PCC 7420.
